Pathway: Arginine biosynthesis - Leuconostoc gelidum JB7
KEGG pathway lge00220
Organism: Leuconostoc gelidum JB7 (Prokaryotes > Bacteria > Bacilli > Leuconostoc)
Projected from a reference pathway through KEGG orthologs, so not all of it need apply to this organism.
Class: Metabolism > Amino acid metabolism

Ornithine biosynthesis, glutamate => ornithine (module M00028, complete in this genome)
Step 1: L-Glutamate => N-Acetyl-L-glutamate. Acetyl-CoA + L-Glutamate <=> CoA + N-Acetyl-L-glutamate (R00259, EC 2.3.1.1). Catalysed by glutamate N-acetyltransferase / amino-acid N-acetyltransferase: C269_08840.
Step 2: N-Acetyl-L-glutamate => N-Acetyl-L-glutamate 5-phosphate. ATP + N-Acetyl-L-glutamate <=> ADP + N-Acetyl-L-glutamate 5-phosphate (R02649, EC 2.7.2.8). Catalysed by acetylglutamate kinase: C269_08845.
Step 3: N-Acetyl-L-glutamate 5-phosphate => N-Acetyl-L-glutamate 5-semialdehyde. N-Acetyl-L-glutamate 5-semialdehyde + Orthophosphate + NADP+ <=> N-Acetyl-L-glutamate 5-phosphate + NADPH + H+ (R03443, EC 1.2.1.38). Catalysed by N-acetyl-gamma-glutamyl-phosphate reductase: argC (C269_08835).
Step 4: N-Acetyl-L-glutamate 5-semialdehyde => N-Acetylornithine. N-Acetylornithine + 2-Oxoglutarate <=> N-Acetyl-L-glutamate 5-semialdehyde + L-Glutamate (R02283, EC 2.6.1.11). Catalysed by acetylornithine/N-succinyldiaminopimelate aminotransferase: C269_08850.
Step 5: N-Acetylornithine <=> L-Ornithine. N-Acetylornithine + L-Glutamate <=> L-Ornithine + N-Acetyl-L-glutamate (R02282, EC 2.3.1.35). Catalysed by glutamate N-acetyltransferase / amino-acid N-acetyltransferase: C269_08840.

Arginine biosynthesis, ornithine => arginine (module M00844, complete in this genome)
Step 1: Carbamoyl phosphate + L-Ornithine => L-Citrulline. Carbamoyl phosphate + L-Ornithine <=> Orthophosphate + L-Citrulline (R01398, EC 2.1.3.3). Catalysed by ornithine carbamoyltransferase: C269_03535.
Step 2: L-Citrulline + L-Aspartate => N-(L-Arginino)succinate. ATP + L-Citrulline + L-Aspartate <=> AMP + Diphosphate + N-(L-Arginino)succinate (R01954, EC 6.3.4.5). Catalysed by argininosuccinate synthase: C269_03525.
Step 3: N-(L-Arginino)succinate => L-Arginine + Fumarate. N-(L-Arginino)succinate <=> Fumarate + L-Arginine (R01086, EC 4.3.2.1). Catalysed by argininosuccinate lyase: C269_03530.

Ornithine-ammonia cycle (module M00978, partly present)
Step 1: Ammonia => L-Glutamine. ATP + L-Glutamate + Ammonia <=> ADP + Orthophosphate + L-Glutamine (R00253, EC 6.3.1.2). Catalysed by glutamine synthetase: C269_03750.
Step 2: L-Glutamine => Carbamoyl phosphate. 2 ATP + L-Glutamine + HCO3- + H2O <=> 2 ADP + Orthophosphate + L-Glutamate + Carbamoyl phosphate (R00575, EC 6.3.5.5). Catalysed by carbamoyl-phosphate synthase large subunit: C269_03805, C269_04290; carbamoyl-phosphate synthase small subunit: C269_03800, C269_04285.
Step 3: Carbamoyl phosphate => L-Citrulline. Reaction R01398 (C269_03535), as in step 1 of module M00844.
Step 4: L-Citrulline => N-(L-Arginino)succinate. Reaction R01954 (C269_03525), as in step 2 of module M00844.
Step 5: N-(L-Arginino)succinate => L-Arginine. Reaction R01086 (C269_03530), as in step 3 of module M00844.
Step 6: L-Arginine => CO2 + Ammonia. Reaction R13308. No gene is listed for this step.

Further reactions
* L-Glutamine => Ammonia. L-Glutamine + H2O <=> L-Glutamate + Ammonia (R00256, EC 3.5.1.2, 6.3.5.5). Catalysed by carbamoyl-phosphate synthase large subunit: C269_03805, C269_04290; carbamoyl-phosphate synthase small subunit: C269_03800, C269_04285; phosphoribosylformylglycinamidine synthase subunit PurQ / glutaminase: C269_06005.

Modules complete in this genome
* Ornithine biosynthesis, glutamate => ornithine (M00028)
* Arginine biosynthesis, ornithine => arginine (M00844)
